AMP biosynthesis via de novo pathway in Rugamonas rubra

Class: Purine metabolism. Proteins placed by automatic annotation (unreviewed entries).

Sub-pathway: AMP from IMP
Step 1 of 2: adenylosuccinate synthase (EC 6.3.4.4). Genes: purA (SAMN02982985_03998, A0A1I4QRM3)
  IMP + L-aspartate + GTP = N(6)-(1,2-dicarboxyethyl)-AMP + GDP + phosphate + 2 H(+) [RHEA:15753]
Step 2 of 2: adenylosuccinate lyase (EC 4.3.2.2). Genes: SAMN02982985_03617 (A0A1I4PVD6)
  N(6)-(1,2-dicarboxyethyl)-AMP = fumarate + AMP [RHEA:16853]
  (2S)-2-[5-amino-1-(5-phospho-beta-D-ribosyl)imidazole-4-carboxamido]succinate = 5-amino-1-(5-phospho-beta-D-ribosyl)imidazole-4-carboxamide + fumarate [RHEA:23920]
